Pentose and glucuronate interconversion in Marinomonas piezotolerans

Class: Carbohydrate metabolism. Proteins placed by automatic annotation (unreviewed entries).

Member: mannonate dehydratase (EC 4.2.1.8). Genes: uxuA (DN730_07730, A0A370U912)
  D-mannonate = 2-dehydro-3-deoxy-D-gluconate + H2O [RHEA:20097]
Member: glucuronate isomerase (EC 5.3.1.12). Genes: uxaC (DN730_07720, A0A370U934)
  aldehydo-D-galacturonate = keto-D-tagaturonate [RHEA:27702]
  D-glucuronate = D-fructuronate [RHEA:13049]
